Mitosis

Organism: Zea mays
Source: Plant Reactome R-ZMA-9640713; GO: mitotic cell cycle (GO:0000278)

Inferred computationally, by protein orthology, from the curated rice pathway; names of forms and residue numbers follow that pathway's proteins.

Part of: Cell cycle
Contains the pathways:
- G1 phase (followed by: G1/S transition)
- G1/S transition (followed by: S phase)
- S phase

Members (sub-pathways included) (79): FEN1, LOC100191506, LOC100191752, LOC100192057, LOC100193079, LOC100193296, LOC100193357, LOC100193847, LOC100194009, LOC100194011, LOC100216703, LOC100216891, LOC100272286, LOC100273306, LOC100273584, LOC100273978, LOC100274219, LOC100274350, LOC100279729, LOC100279753, LOC100279971, LOC100279993, LOC100280492, LOC100280623, LOC100280690, LOC100280726, LOC100280762, LOC100280879, LOC100281587, LOC100282197, LOC100282678, LOC100283372, LOC100283450, LOC100283483, LOC100284755, LOC100285013, LOC100285220, LOC100285276, LOC100285752, LOC100285876, LOC100285950, LOC100286202, LOC100304310, LOC100382167, LOC100382215, LOC100382678, LOC100383008, LOC100383027, LOC100383139, LOC100383890, LOC100384853, LOC100501077, LOC100502214, LOC103625817, LOC103634545, LOC103636175, LOC103638085, LOC103643161, LOC103646962, LOC103647502, LOC103648088, LOC103648427, LOC103654581, LOC541652, LOC541939, LOC542079, LOC542206, LOC606441, MCM7, PCNA, RBR1, RBR3, ROA2, Zm00001d007227, Zm00001d035666, Zm00001d044661, Zm00001d052695, ZmPCNA2, orc2